Polyketide sugar unit biosynthesis - Streptomyces luteireticuli
KEGG pathway slua00523
Organism: Streptomyces luteireticuli (Prokaryotes > Bacteria > Actinomycetota > Streptomyces)
Derived from the reference map by orthology, which does not show that the pathway is active here.
Class: Metabolism > Metabolism of terpenoids and polyketides

dTDP-L-Rha biosynthesis, Glc-1P => dTDP-L-Rha (module M00793, complete in this genome)
Step 1: D-Glucose 1-phosphate => dTDP-glucose. dTTP + D-Glucose 1-phosphate <=> Diphosphate + dTDP-glucose (R02328, EC 2.7.7.24). Catalysed by glucose-1-phosphate thymidylyltransferase: AB8735_02155, AB8735_05340, AB8735_31250.
Step 2: dTDP-glucose => dTDP-4-oxo-6-deoxy-D-glucose. dTDP-glucose <=> dTDP-4-oxo-6-deoxy-D-glucose + H2O (R06513, EC 4.2.1.46). Catalysed by dTDP-glucose 4,6-dehydratase: rfbB (AB8735_02160), rfbB (AB8735_05345), rfbB (AB8735_31245).
Step 3: dTDP-4-oxo-6-deoxy-D-glucose <=> dTDP-4-dehydro-beta-L-rhamnose (R06514, EC 5.1.3.13). Catalysed by dTDP-4-dehydrorhamnose 3,5-epimerase: AB8735_02150, rfbC (AB8735_05355).
Step 4: dTDP-4-dehydro-beta-L-rhamnose => dTDP-L-rhamnose. dTDP-L-rhamnose + NADP+ <=> dTDP-4-dehydro-beta-L-rhamnose + NADPH + H+ (R02777, EC 1.1.1.133). Catalysed by dTDP-4-dehydrorhamnose reductase: rfbD (AB8735_05350).

dTDP-L-olivose biosynthesis (module M00801, partly present)
Step 1: dTDP-4-oxo-6-deoxy-D-glucose => dTDP-3,4-dioxo-2,6-dideoxy-D-glucose. dTDP-4-oxo-6-deoxy-D-glucose <=> dTDP-3,4-dioxo-2,6-dideoxy-D-glucose + H2O (R05518, EC 4.2.1.159). Catalysed by dTDP-4-dehydro-6-deoxy-alpha-D-glucopyranose 2,3-dehydratase: AB8735_31280.
Step 2: dTDP-3,4-dioxo-2,6-dideoxy-D-glucose => dTDP-4-oxo-2,6-dideoxy-D-glucose. dTDP-3,4-dioxo-2,6-dideoxy-D-glucose + NADPH + H+ <=> dTDP-4-oxo-2,6-dideoxy-D-glucose + NADP+ (R05526, EC 1.1.1.384). Catalysed by dTDP-3,4-didehydro-2,6-dideoxy-alpha-D-glucose 3-reductase: AB8735_31285.
Step 3: dTDP-4-oxo-2,6-dideoxy-D-glucose => dTDP-4-oxo-2,6-dideoxy-L-mannose. Reaction R08597. No gene is listed for this step.
Step 4: dTDP-4-oxo-2,6-dideoxy-L-mannose => dTDP-L-olivose. Reaction R06434. No gene is listed for this step.

Further reactions
  dTDP-3-methyl-4-oxo-alpha-D-ribopyranose <=> dTDP-madurosamine (R11467). Catalysed by aminotransferase: AB8735_02175.
  dTDP-6-deoxy-beta-L-talose <=> dTDP-L-rhamnose (R10279, EC 5.1.3.25). Catalysed by dTDP-L-rhamnose 4-epimerase: AB8735_03925.

Modules complete in this genome
  dTDP-L-Rha biosynthesis, Glc-1P => dTDP-L-Rha (M00793)
